octaprenyl diphosphate biosynthesis

Organism: Medicago truncatula
Source: MtruncatulaCyc table of 20230103 (computationally predicted pathway/genome database)

Reaction steps:
1. (2E,6E)-farnesyl diphosphate + 5 3-methylbut-3-en-1-yl diphosphate => all-trans-octaprenyl diphosphate + 5 diphosphate (EC 2.5.1.90; RXN-8992)
   enzyme: all-trans-octaprenyl-diphosphate synthase, encoded by MtrunA17_Chr2g0313871

Genes (1): MtrunA17_Chr2g0313871

Identifier: PWY-5783
Pathway class: All-trans Polyprenyl Diphosphate Biosynthesis
Linked pathways: all-trans-octaprenyl diphosphate -> demethylmenaquinol-8 biosynthesis I; (2E,6E)-farnesyl diphosphate -> trans, trans-farnesyl diphosphate biosynthesis; all-trans-octaprenyl diphosphate -> demethylmenaquinol-8 biosynthesis I -> ubiquinol-8 biosynthesis (early decarboxylation)
Evidence in the reference record: experimental

Summary (from the reference record of this pathway):
In this pathway multiple units of isopentenyl diphosphate (IPP) undergo a series of polymerizations to form a polyisoprenoid chain.

The sequential addition of isoprenyl units to (2E,6E)-farnesyl diphosphate is performed by polyprenyl diphosphate synthase enzymes such as the Escherichia coli enzyme octaprenyl diphosphate synthase.

Additional isoprenoid units are added to a maximal length that is determined by the specific enzyme. Most organisms generate polyprenyl chains of predominantly one length. Once completed, the polyprenyl chain is incorporated into other molecules, such as quinones. The enzyme that attaches the polyprenyl chain to the quinone precursor molecule does not have a preference towards a particular length. Thus, the length of the polyprenyl chain in the mature quinone molecule is determined by the predominant polyprenyl diphosphate synthase enzyme of the organism.

In most organisms there is one type of a predominant quinone, with a specific polyprenyl chain length. However, most organisms also have minor amounts of quinones with a different polyprenyl chain length. Quinones containing chains of 8 prenyl units are found in all kingdoms of life. They are particularly common among the Archaea (in the form of menaquinone-8) and the Enterobacteriaceae. For a review detailing the distribution of polyprenyl chain length in different bacteria, see [PMID 7022156].

In Escherichia coli K-12 the initial addition of two isoprenyl units to form (2E,6E)-farnesyl diphosphate is catalyzed by geranyl diphosphate synthase / farnesyl diphosphate synthase, encoded by ispA. Additional isoprenoid units are added sequentially to a maximal length of 8 units by octaprenyl diphosphate synthase, encoded by ispB.
